# Ribosome - Stygiolobus azoricus
KEGG pathway sazo03010
Organism: Stygiolobus azoricus (Prokaryotes > Archaea > Thermoproteota > Stygiolobus)
Derived from the reference map by orthology, which does not show that the pathway is active here.
Class: Genetic Information Processing > Translation

## Genes
- D1868_04170: 16S ribosomal RNA [K01977]
- D1868_04165: 23S ribosomal RNA [K01980]
- rrf (D1868_05030): 5S ribosomal RNA [K01985]
- D1868_02100: 30S ribosomal protein S3ae [K02984]
- D1868_02285: 30S ribosomal protein S4e [K02987]
- D1868_02510: 30S ribosomal protein S6e [K02991]
- D1868_01555: 30S ribosomal protein S8e [K02995]
- D1868_01930: 30S ribosomal protein S17e [K02962]
- D1868_02960: 30S ribosomal protein S19e [K02966]
- D1868_02620: 30S ribosomal protein S24e [K02974]
- D1868_02560: 30S ribosomal protein S25e [K02975]
- D1868_05145: 30S ribosomal protein S26e [K02976]
- D1868_00210: 30S ribosomal protein S27e [K02978]
- D1868_02615: 30S ribosomal protein S27ae [K02977]
- D1868_01725: 30S ribosomal protein S28e [K02979]
- D1868_04390: 30S ribosomal protein S30e [K02983]
- D1868_09625: 30S ribosomal protein S2 [K02967]
- D1868_02255: 30S ribosomal protein S3 [K02982]
- D1868_09590: 30S ribosomal protein S4 [K02986]
- D1868_02325: 30S ribosomal protein S5 [K02988]
- D1868_01660: 30S ribosomal protein S7 [K02992]
- D1868_02300: 30S ribosomal protein S8 [K02994]
- D1868_09615: 30S ribosomal protein S9 [K02996]
- D1868_01650: 30S ribosomal protein S10 [K02946]
- D1868_09595: 30S ribosomal protein S11 [K02948]
- D1868_01670: 30S ribosomal protein S12 [K02950]
- D1868_09585: 30S ribosomal protein S13 [K02952]
- D1868_02295: 30S ribosomal protein S14 [K02954]
- D1868_02500: 30S ribosomal protein S15 [K02956]
- D1868_02270: 30S ribosomal protein S17 [K02961]
- D1868_02245: 30S ribosomal protein S19 [K02965]
- D1868_02230: 50S ribosomal protein L4 [K02930]
- D1868_05050: 50S ribosomal protein L7ae [K02936]
- D1868_08185: 50S ribosomal protein L16 [K02866]
- D1868_03720: 50S ribosomal protein L13e [K02873]
- D1868_02425: 50S ribosomal protein L14e [K02875]
- D1868_02115: 50S ribosomal protein L15e [K02877]
- D1868_09605: 50S ribosomal protein L18e [K02883]
- D1868_02985: 50S ribosomal protein L18a [K02882]
- D1868_02315: 50S ribosomal protein L19e [K02885]
- D1868_02070: 50S ribosomal protein L21e [K02889]
- D1868_01720: 50S ribosomal protein L24e [K02896]
- D1868_01680: 50S ribosomal protein L30e [K02908]
- D1868_02975: 50S ribosomal protein L31e [K02910]
- D1868_02310: 50S ribosomal protein L32e [K02912]
- D1868_02355: 50S ribosomal protein L34e [K02915]
- D1868_01075: 50S ribosomal protein L37e [K02922]
- D1868_02160: 50S ribosomal protein L37ae [K02921]
- D1868_02970: 50S ribosomal protein L39e [K02924]
- D1868_01340: 50S ribosomal protein L40e [K02927]
- D1868_00215: 50S ribosomal protein L44e [K02929]
- D1868_03015: 50S ribosomal protein L1 [K02863]
- D1868_02240: 50S ribosomal protein L2 [K02886]
- D1868_02225: 50S ribosomal protein L3 [K02906]
- D1868_02290: 50S ribosomal protein L5 [K02931]
- D1868_02305: 50S ribosomal protein L6 [K02933]
- D1868_03020: 50S ribosomal protein L10 [K02864]
- D1868_03010: 50S ribosomal protein L11 [K02867]
- D1868_03025: 50S ribosomal protein P1 [K02869]
- D1868_09610: 50S ribosomal protein L13 [K02871]
- D1868_02275: 50S ribosomal protein L14 [K02874]
- D1868_02335: 50S ribosomal protein L15 [K02876]
- D1868_02320: 50S ribosomal protein L18 [K02881]
- D1868_02250: 50S ribosomal protein L22 [K02890]
- D1868_02235: 50S ribosomal protein L23 [K02892]
- D1868_02280: 50S ribosomal protein L24 [K02895]
- rpmC (D1868_02260): 50S ribosomal protein L29 [K02904]
- D1868_02330: 50S ribosomal protein L30 [K02907]
